Pathway: Arginine biosynthesis - Flavobacterium adiutor
KEGG pathway fadi00220
Organism: Flavobacterium adiutor (Prokaryotes > Bacteria > Bacteroidota > Flavobacterium)
Genes are placed on KEGG's reference pathway by orthology. The organism may not use every step.
Only part of this genome's gene assignments is listed here.
Class: Metabolism > Amino acid metabolism

Reactions
* L-Glutamine => Carbamoyl phosphate. 2 ATP + L-Glutamine + HCO3- + H2O <=> 2 ADP + Orthophosphate + L-Glutamate + Carbamoyl phosphate (R00575, EC 6.3.5.5). Catalysed by carbamoyl-phosphate synthase large subunit: carB (ACNC7R_04740); carbamoyl-phosphate synthase small subunit: carA (ACNC7R_03430).
* L-Glutamine => Ammonia. L-Glutamine + H2O <=> L-Glutamate + Ammonia (R00256, EC 6.3.5.5). Catalysed by carbamoyl-phosphate synthase large subunit: carB; carbamoyl-phosphate synthase small subunit: carA.
